Phytohormone action > signalling peptides > CRP (cysteine-rich-peptide) category > EC1-peptide activity
Carica papaya, MapMan bin assignment (PLAZA 5.0)

Identifier: 11.10.2.5
Parent bin: Phytohormone action > signalling peptides > CRP (cysteine-rich-peptide) category
Child terms with annotated genes: Phytohormone action > signalling peptides > CRP (cysteine-rich-peptide) category > EC1-peptide activity > EC1-precursor polypeptide (3)

Phytohormone action > signalling peptides > CRP (cysteine-rich-peptide) category > EC1-peptide activity > EC1-precursor polypeptide (3):
Cpa.g.sc49.104, Cpa.g.sc49.105, Cpa.g.sc72.35
